EMBL GEMs Prevotella fusca JCM 17724 W1435: Transport, Inner Membrane
Organism: Prevotella fusca JCM 17724 W1435
101 reactions and 17 genes.
The model file names no subsystems; reactions are grouped by the subsystem or pathway that their identifiers have in BiGG, VMH, KEGG or MetaCyc, so a group may be only a fragment of its pathway.

- 1,2-Diacyl-sn-glycerol (dihexadec-9-enoyl, n-C16:1) [periplasm] → 1,2-Diacyl-sn-glycerol (dihexadec-9-enoyl, n-C16:1) [cytosol]. 1,2 diacylglycerol transport via flipping (periplasm to cytoplasm, n-C16:1), no gene assigned.
- 2-dodecanoyl-sn-glycerol 3-phosphate [periplasm] → 2-dodecanoyl-sn-glycerol 3-phosphate [cytosol]. 2-Acyl-sn-glycero-3-phosphatidate (n-C12:0) transporter via facilitated diffusion (periplasm), no gene assigned.
- 2-tetradecanoyl-sn-glycerol 3-phosphate [periplasm] → 2-tetradecanoyl-sn-glycerol 3-phosphate [cytosol]. 2-Acyl-sn-glycero-3-phosphatidate (n-C14:0) transporter via facilitated diffusion (periplasm), no gene assigned.
- 2-tetradec-7-enoyl-sn-glycerol 3-phosphate [periplasm] → 2-tetradec-7-enoyl-sn-glycerol 3-phosphate [cytosol]. 2-Acyl-sn-glycero-3-phosphatidate (n-C14:1) transporter via facilitated diffusion (periplasm), no gene assigned.
- 2-octadecanoyl-sn-glycerol 3-phosphate [periplasm] → 2-octadecanoyl-sn-glycerol 3-phosphate [cytosol]. 2-Acyl-sn-glycero-3-phosphatidate (n-C18:0) transporter via facilitated diffusion (periplasm), no gene assigned.
- 2-octadec-11-enoyl-sn-glycerol 3-phosphate [periplasm] → 2-octadec-11-enoyl-sn-glycerol 3-phosphate [cytosol]. 2-Acyl-sn-glycero-3-phosphatidate (n-C18:1) transporter via facilitated diffusion (periplasm), no gene assigned.
- 2-Acyl-sn-glycero-3-phosphoethanolamine (n-C12:0) [periplasm] → 2-Acyl-sn-glycero-3-phosphoethanolamine (n-C12:0) [cytosol]. 2-Acyl-sn-glycero-3-phosphoethanolamine (n-C12:0) transporter via facilitated diffusion (periplasm), no gene assigned.
- 2-Acyl-sn-glycero-3-phosphoethanolamine (n-C14:0) [periplasm] → 2-Acyl-sn-glycero-3-phosphoethanolamine (n-C14:0) [cytosol]. 2-Acyl-sn-glycero-3-phosphoethanolamine (n-C14:0) transporter via facilitated diffusion (periplasm), no gene assigned.
- 2-Acyl-sn-glycero-3-phosphoethanolamine (n-C14:1) [periplasm] → 2-Acyl-sn-glycero-3-phosphoethanolamine (n-C14:1) [cytosol]. 2-Acyl-sn-glycero-3-phosphoethanolamine (n-C14:1) transporter via facilitated diffusion (periplasm), no gene assigned.
- 2-Acyl-sn-glycero-3-phosphoethanolamine (n-C16:1) [periplasm] → 2-Acyl-sn-glycero-3-phosphoethanolamine (n-C16:1) [cytosol]. 2-Acyl-sn-glycero-3-phosphoethanolamine (n-C16:1) transporter via facilitated diffusion (periplasm), no gene assigned.
- 2-Acyl-sn-glycero-3-phosphoethanolamine (n-C18:1) [periplasm] → 2-Acyl-sn-glycero-3-phosphoethanolamine (n-C18:1) [cytosol]. 2-Acyl-sn-glycero-3-phosphoethanolamine (n-C18:1) transporter via facilitated diffusion (periplasm), no gene assigned.
- 2-Acyl-sn-glycero-3-phosphoglycerol (n-C12:0) [periplasm] → 2-Acyl-sn-glycero-3-phosphoglycerol (n-C12:0) [cytosol]. 2-Acyl-sn-glycero-3-phosphoglycerol (n-C12:0) transporter via facilitated diffusion (periplasm), no gene assigned.
- 2-Acyl-sn-glycero-3-phosphoglycerol (n-C14:0) [periplasm] → 2-Acyl-sn-glycero-3-phosphoglycerol (n-C14:0) [cytosol]. 2-Acyl-sn-glycero-3-phosphoglycerol (n-C14:0) transporter via facilitated diffusion (periplasm), no gene assigned.
- 2-Acyl-sn-glycero-3-phosphoglycerol (n-C14:1) [periplasm] → 2-Acyl-sn-glycero-3-phosphoglycerol (n-C14:1) [cytosol]. 2-Acyl-sn-glycero-3-phosphoglycerol (n-C14:1) transporter via facilitated diffusion (periplasm), no gene assigned.
- 2-Acyl-sn-glycero-3-phosphoglycerol (n-C16:0) [periplasm] → 2-Acyl-sn-glycero-3-phosphoglycerol (n-C16:0) [cytosol]. 2-Acyl-sn-glycero-3-phosphoglycerol (n-C16:0) transporter via facilitated diffusion (periplasm), no gene assigned.
- 2-Acyl-sn-glycero-3-phosphoglycerol (n-C16:1) [periplasm] → 2-Acyl-sn-glycero-3-phosphoglycerol (n-C16:1) [cytosol]. 2-Acyl-sn-glycero-3-phosphoglycerol (n-C16:1) transporter via facilitated diffusion (periplasm), no gene assigned.
- 2-Acyl-sn-glycero-3-phosphoglycerol (n-C18:0) [periplasm] → 2-Acyl-sn-glycero-3-phosphoglycerol (n-C18:0) [cytosol]. 2-Acyl-sn-glycero-3-phosphoglycerol (n-C18:0) transporter via facilitated diffusion (periplasm), no gene assigned.
- 2-Acyl-sn-glycero-3-phosphoglycerol (n-C18:1) [periplasm] → 2-Acyl-sn-glycero-3-phosphoglycerol (n-C18:1) [cytosol]. 2-Acyl-sn-glycero-3-phosphoglycerol (n-C18:1) transporter via facilitated diffusion (periplasm), no gene assigned.
- 3-Hydroxypropanoate [cytosol] + H+ [cytosol] → 3-Hydroxypropanoate [periplasm] + H+ [periplasm]. 3-hydroxypropionate transport via proton symport (periplasm), no gene assigned.
- H+ [periplasm] + 4-Hydroxyphenylacetate [periplasm] → H+ [cytosol] + 4-Hydroxyphenylacetate [cytosol]. 4 hydroxyphenylacetate transport in via proton symport periplasm, no gene assigned.
- 5-Dehydro-D-gluconate [periplasm] + H+ [periplasm] ⇌ 5-Dehydro-D-gluconate [cytosol] + H+ [cytosol]. 5-Dehydro-D-gluconate transport via proton symport, reversible (periplasm), no gene assigned.
- Acetate [periplasm] + Sodium [periplasm] ⇌ Acetate [cytosol] + Sodium [cytosol]. Na+/Acetate symport (periplasm), no gene assigned.
- Adenine [periplasm] + H+ [periplasm] ⇌ Adenine [cytosol] + H+ [cytosol]. Adenine transport via proton symport (reversible) (periplasm), encoded by WP_050696046.1 or WP_050696212.1.
- Adenosine [periplasm] + H+ [periplasm] ⇌ Adenosine [cytosol] + H+ [cytosol]. Adenosine transport in via proton symport (periplasm), encoded by WP_025078309.1.
- ATP [cytosol] + H2O [cytosol] + D-Alanyl-D-alanine [periplasm] → ADP [cytosol] + D-Alanyl-D-alanine [cytosol] + H+ [cytosol] + Phosphate [cytosol]. D-alanyl-D-alanine (DalaDala) transport via ABC system (periplasm), no gene assigned.
- Butyrate (n-C4:0) [periplasm] + H+ [periplasm] ⇌ Butyrate (n-C4:0) [cytosol] + H+ [cytosol]. Butyrate transport via proton symport, reversible (periplasm), no gene assigned.
- CO2 [periplasm] ⇌ CO2 [cytosol]. CO2 transporter via diffusion (periplasm), spontaneous (no gene).
- Cytidine [periplasm] + H+ [periplasm] ⇌ Cytidine [cytosol] + H+ [cytosol]. Cytidine transport in via proton symport (periplasm), encoded by WP_025078309.1.
- Deoxyadenosine [periplasm] + H+ [periplasm] → Deoxyadenosine [cytosol] + H+ [cytosol]. Deoxyadenosine transport in via proton symport (periplasm), encoded by WP_025078309.1.
- H+ [periplasm] + D Arabinose [cytosol] → H+ [cytosol] + D Arabinose [periplasm]. D-arabinose transport via proton antiport (periplasm), encoded by WP_025077510.1.
- Deoxycytidine [periplasm] + H+ [periplasm] → Deoxycytidine [cytosol] + H+ [cytosol]. Deoxycytidine transport in via proton symport (periplasm), encoded by WP_025078309.1.
- Deoxyguanosine [periplasm] + H+ [periplasm] → Deoxyguanosine [cytosol] + H+ [cytosol]. Deoxyguanosine transport in via proton symport (periplasm), encoded by WP_025078309.1.
- Deoxyinosine [periplasm] + H+ [periplasm] → Deoxyinosine [cytosol] + H+ [cytosol]. Deoxyinosine transport in via proton symport (periplasm), encoded by WP_025078309.1.
- Deoxyuridine [periplasm] + H+ [periplasm] → Deoxyuridine [cytosol] + H+ [cytosol]. Deoxyuridine transport in via proton symport (periplasm), encoded by WP_025078309.1.
- Ethanol [periplasm] ⇌ Ethanol [cytosol]. Ethanol reversible transport via diffusion (periplasm), spontaneous (no gene).
- ATP [cytosol] + Coenzyme A [cytosol] + H+ [periplasm] + Isobutyrate [periplasm] → AMP [cytosol] + H+ [cytosol] + Diphosphate [cytosol] + Isobutyryl-CoA [cytosol]. Fatty-acid--CoA ligase (isobutanoate transport via vectoral Co-A coupling), no gene assigned.
- ATP [cytosol] + Coenzyme A [cytosol] + H+ [periplasm] + 3-Methylbutanoic acid [periplasm] → AMP [cytosol] + H+ [cytosol] + Diphosphate [cytosol] + Isovaleryl-CoA [cytosol]. Fatty-acid--CoA ligase (isovalerate transport via vectoral Co-A coupling), no gene assigned.
- GTP [cytosol] + H2O [cytosol] + Fe2+ [periplasm] → Fe2+ [cytosol] + GDP [cytosol] + H+ [cytosol] + Phosphate [cytosol]. Iron (II) transport via ABC system (GTP) (periplasm), encoded by WP_025077638.1.
- GTP [cytosol] + H2O [cytosol] + Fe3+ [periplasm] → Fe3+ [cytosol] + GDP [cytosol] + H+ [cytosol] + Phosphate [cytosol]. Iron (III) transport via ABC system (GTP) (periplasm), encoded by WP_025077638.1.
- ATP [cytosol] + Enterochelin [cytosol] + H2O [cytosol] → ADP [cytosol] + H+ [cytosol] + Phosphate [cytosol] + Enterochelin [periplasm]. Enterochelin transport2 via ABC system periplasm, encoded by WP_025078511.1 or WP_050696122.1.
- L-Fucose [periplasm] + H+ [periplasm] ⇌ L-Fucose [cytosol] + H+ [cytosol]. L-fucose transport via proton symport (periplasm), encoded by WP_050696504.1.
- D-Galacturonate [periplasm] + H+ [periplasm] ⇌ D-Galacturonate [cytosol] + H+ [cytosol]. D-galacturonate transport via proton symport, reversible (periplasm), no gene assigned.
- D-Glucuronate [periplasm] + H+ [periplasm] ⇌ D-Glucuronate [cytosol] + H+ [cytosol]. D-glucuronate transport via proton symport, reversible (periplasm), no gene assigned.
- Glycerol [cytosol] ⇌ Glycerol [periplasm]. Glycerol transport via channel (periplasm), spontaneous (no gene).
- Guanosine [periplasm] + H+ [periplasm] → Guanosine [cytosol] + H+ [cytosol]. Guanosine transport in via proton symport (periplasm), encoded by WP_025078309.1.
- Guanine [periplasm] + H+ [periplasm] → Guanine [cytosol] + H+ [cytosol]. Guanine transport in via proton symport (periplasm), encoded by WP_050696046.1.
- H2O [periplasm] ⇌ H2O [cytosol]. H2O transport via diffusion (periplasm), encoded by WP_050696075.1 (can also be spontaneous).
- H2 [periplasm] ⇌ H2 [cytosol]. Hydrogen transport diffusion (periplasm), spontaneous (no gene).
- Hypoxanthine [periplasm] ⇌ Hypoxanthine [cytosol]. Hypoxanthine transport (periplasm), no gene assigned.
- H+ [periplasm] + L-Isoleucine [periplasm] ⇌ H+ [cytosol] + L-Isoleucine [cytosol]. L-isoleucine reversible transport via proton symport (periplasm), no gene assigned.
- H+ [periplasm] + Inosine [periplasm] ⇌ H+ [cytosol] + Inosine [cytosol]. Inosine transport in via proton symport (periplasm), encoded by WP_025078309.1.
- ATP [cytosol] + H2O [cytosol] + KDO(2)-lipid IV(A) [cytosol] → ADP [cytosol] + H+ [cytosol] + Phosphate [cytosol] + KDO(2)-lipid IV(A) [periplasm]. KDO(2)-lipid IV A transport via ABC system (periplasm), encoded by WP_025078511.1 or WP_025078888.1.
- L-alanine-L-glutamate [periplasm] + H+ [periplasm] → L-alanine-L-glutamate [cytosol] + H+ [cytosol]. L-alanyl-L-glutamate transport in via proton symport (periplasm), encoded by WP_025079016.1.
- ATP [cytosol] + H2O [cytosol] + L-Leucine [periplasm] → ADP [cytosol] + H+ [cytosol] + L-Leucine [cytosol] + Phosphate [cytosol]. L-leucine transport via ABC system (periplasm), no gene assigned.
- Methanol [periplasm] ⇌ Methanol [cytosol]. Methanol reversible transport via diffusion (periplasm), spontaneous (no gene).
- NMN [periplasm] → NMN [cytosol]. NMN permease (periplasm), encoded by WP_025078126.1.
- ATP [cytosol] + H2O [cytosol] + 1,2-didodecanoyl-sn-glycerol 3-phosphate [cytosol] → ADP [cytosol] + H+ [cytosol] + Phosphate [cytosol] + 1,2-didodecanoyl-sn-glycerol 3-phosphate [periplasm]. Phosphatidate transport via ABC system (n-C12:0, periplasm), encoded by WP_025078511.1 or WP_025078888.1.
- ATP [cytosol] + H2O [cytosol] + 1,2-ditetradecanoyl-sn-glycerol 3-phosphate [cytosol] → ADP [cytosol] + H+ [cytosol] + Phosphate [cytosol] + 1,2-ditetradecanoyl-sn-glycerol 3-phosphate [periplasm]. Phosphatidate transport via ABC system (n-C14:0, periplasm), encoded by WP_025078511.1 or WP_025078888.1.
- ATP [cytosol] + H2O [cytosol] + 1,2-ditetradec-7-enoyl-sn-glycerol 3-phosphate [cytosol] → ADP [cytosol] + H+ [cytosol] + Phosphate [cytosol] + 1,2-ditetradec-7-enoyl-sn-glycerol 3-phosphate [periplasm]. Phosphatidate transport via ABC system (n-C14:1, periplasm), encoded by WP_025078511.1 or WP_025078888.1.
- ATP [cytosol] + H2O [cytosol] + 1,2-dihexadec-9-enoyl-sn-glycerol 3-phosphate [cytosol] → ADP [cytosol] + H+ [cytosol] + Phosphate [cytosol] + 1,2-dihexadec-9-enoyl-sn-glycerol 3-phosphate [periplasm]. Phosphatidate transport via ABC system (n-C16:1, periplasm), encoded by WP_025078511.1 or WP_025078888.1.
- ATP [cytosol] + H2O [cytosol] + 1,2-dioctadecanoyl-sn-glycerol 3-phosphate [cytosol] → ADP [cytosol] + H+ [cytosol] + Phosphate [cytosol] + 1,2-dioctadecanoyl-sn-glycerol 3-phosphate [periplasm]. Phosphatidate transport via ABC system (n-C18:0, periplasm), encoded by WP_025078511.1 or WP_025078888.1.
- ATP [cytosol] + H2O [cytosol] + 1,2-dioctadec-11-enoyl-sn-glycerol 3-phosphate [cytosol] → ADP [cytosol] + H+ [cytosol] + Phosphate [cytosol] + 1,2-dioctadec-11-enoyl-sn-glycerol 3-phosphate [periplasm]. Phosphatidate transport via ABC system (n-C18:1, periplasm), encoded by WP_025078511.1 or WP_025078888.1.
- ATP [cytosol] + H2O [cytosol] + Phosphatidylethanolamine (didodecanoyl, n-C12:0) [cytosol] → ADP [cytosol] + H+ [cytosol] + Phosphate [cytosol] + Phosphatidylethanolamine (didodecanoyl, n-C12:0) [periplasm]. Phosphatidylethanolamine transport via ABC system (n-C12:0, periplasm), encoded by WP_025078511.1 or WP_025078888.1 or WP_050695935.1.
- ATP [cytosol] + H2O [cytosol] + Phosphatidylethanolamine (ditetradecanoyl, n-C14:0) [cytosol] → ADP [cytosol] + H+ [cytosol] + Phosphate [cytosol] + Phosphatidylethanolamine (ditetradecanoyl, n-C14:0) [periplasm]. Phosphatidylethanolamine transport via ABC system (n-C14:0, periplasm), encoded by WP_025078511.1 or WP_025078888.1.
- ATP [cytosol] + H2O [cytosol] + Phosphatidylethanolamine (ditetradec-7-enoyl, n-C14:1) [cytosol] → ADP [cytosol] + H+ [cytosol] + Phosphate [cytosol] + Phosphatidylethanolamine (ditetradec-7-enoyl, n-C14:1) [periplasm]. Phosphatidylethanolamine transport via ABC system (n-C14:1, periplasm), encoded by WP_025078511.1 or WP_025078888.1.
- ATP [cytosol] + H2O [cytosol] + Phosphatidylethanolamine (dihexadecanoyl, n-C16:0) [cytosol] → ADP [cytosol] + H+ [cytosol] + Phosphate [cytosol] + Phosphatidylethanolamine (dihexadecanoyl, n-C16:0) [periplasm]. Phosphatidylethanolamine transport via ABC system (n-C16:0, periplasm), encoded by WP_025078511.1 or WP_025078888.1 or WP_050695935.1.
- ATP [cytosol] + H2O [cytosol] + Phosphatidylethanolamine (dihexadec-9enoyl, n-C16:1) [cytosol] → ADP [cytosol] + H+ [cytosol] + Phosphate [cytosol] + Phosphatidylethanolamine (dihexadec-9enoyl, n-C16:1) [periplasm]. Phosphatidylethanolamine transport via ABC system (n-C16:1, periplasm), encoded by WP_025078511.1 or WP_025078888.1 or WP_050695935.1.
- ATP [cytosol] + H2O [cytosol] + Phosphatidylethanolamine (dioctadecanoyl, n-C18:0) [cytosol] → ADP [cytosol] + H+ [cytosol] + Phosphate [cytosol] + Phosphatidylethanolamine (dioctadecanoyl, n-C18:0) [periplasm]. Phosphatidylethanolamine transport via ABC system (n-C18:0, periplasm), encoded by WP_025078511.1 or WP_025078888.1 or WP_050695935.1.
- ATP [cytosol] + H2O [cytosol] + Phosphatidylethanolamine (dioctadec-11-enoyl, n-C18:1) [cytosol] → ADP [cytosol] + H+ [cytosol] + Phosphate [cytosol] + Phosphatidylethanolamine (dioctadec-11-enoyl, n-C18:1) [periplasm]. Phosphatidylethanolamine transport via ABC system (n-C18:1, periplasm), encoded by WP_025078511.1 or WP_025078888.1 or WP_050695935.1.
- ATP [cytosol] + H2O [cytosol] + Phosphatidylglycerol (didodecanoyl, n-C12:0) [cytosol] → ADP [cytosol] + H+ [cytosol] + Phosphate [cytosol] + Phosphatidylglycerol (didodecanoyl, n-C12:0) [periplasm]. Phosphatidylglycerol transport via ABC system (n-C12:0, periplasm), encoded by WP_025078511.1 or WP_025078888.1.
- ATP [cytosol] + H2O [cytosol] + Phosphatidylglycerol (ditetradecanoyl, n-C14:0) [cytosol] → ADP [cytosol] + H+ [cytosol] + Phosphate [cytosol] + Phosphatidylglycerol (ditetradecanoyl, n-C14:0) [periplasm]. Phosphatidylglycerol transport via ABC system (n-C14:0, periplasm), encoded by WP_025078511.1 or WP_025078888.1.
- ATP [cytosol] + H2O [cytosol] + Phosphatidylglycerol (ditetradec-7-enoyl, n-C14:1) [cytosol] → ADP [cytosol] + H+ [cytosol] + Phosphate [cytosol] + Phosphatidylglycerol (ditetradec-7-enoyl, n-C14:1) [periplasm]. Phosphatidylglycerol transport via ABC system (n-C14:1, periplasm), encoded by WP_025078511.1 or WP_025078888.1.
- ATP [cytosol] + H2O [cytosol] + Phosphatidylglycerol (dihexadecanoyl, n-C16:0) [cytosol] → ADP [cytosol] + H+ [cytosol] + Phosphate [cytosol] + Phosphatidylglycerol (dihexadecanoyl, n-C16:0) [periplasm]. Phosphatidylglycerol transport via ABC system (n-C16:0, periplasm), encoded by WP_025078511.1 or WP_025078888.1.
- ATP [cytosol] + H2O [cytosol] + Phosphatidylglycerol (dihexadec-9-enoyl, n-C16:1) [cytosol] → ADP [cytosol] + H+ [cytosol] + Phosphate [cytosol] + Phosphatidylglycerol (dihexadec-9-enoyl, n-C16:1) [periplasm]. Phosphatidylglycerol transport via ABC system (n-C16:1, periplasm), encoded by WP_025078511.1 or WP_025078888.1.
- ATP [cytosol] + H2O [cytosol] + Phosphatidylglycerol (dioctadecanoyl, n-C18:0) [cytosol] → ADP [cytosol] + H+ [cytosol] + Phosphate [cytosol] + Phosphatidylglycerol (dioctadecanoyl, n-C18:0) [periplasm]. Phosphatidylglycerol transport via ABC system (n-C18:0, periplasm), encoded by WP_025078511.1 or WP_025078888.1.
- ATP [cytosol] + H2O [cytosol] + Phosphatidylglycerol (dioctadec-11-enoyl, n-C18:1) [cytosol] → ADP [cytosol] + H+ [cytosol] + Phosphate [cytosol] + Phosphatidylglycerol (dioctadec-11-enoyl, n-C18:1) [periplasm]. Phosphatidylglycerol transport via ABC system (n-C18:1, periplasm), encoded by WP_025078511.1 or WP_025078888.1.
- ATP [cytosol] + H2O [cytosol] + Phosphatidylglycerophosphate (didodecanoyl, n-C12:0) [cytosol] → ADP [cytosol] + H+ [cytosol] + Phosphate [cytosol] + Phosphatidylglycerophosphate (didodecanoyl, n-C12:0) [periplasm]. Phosphatidylglycerophosphate transport via ABC system (n-C12:0, periplasm), encoded by WP_025078511.1 or WP_025078888.1 or WP_050695935.1.
- ATP [cytosol] + H2O [cytosol] + Phosphatidylglycerophosphate (ditetradec-7-enoyl, n-C14:1) [cytosol] → ADP [cytosol] + H+ [cytosol] + Phosphate [cytosol] + Phosphatidylglycerophosphate (ditetradec-7-enoyl, n-C14:1) [periplasm]. Phosphatidylglycerophosphate transport via ABC system (n-C14:1, periplasm), encoded by WP_025078511.1 or WP_025078888.1.
- ATP [cytosol] + H2O [cytosol] + Phosphatidylglycerophosphate (dihexadecanoyl, n-C16:0) [cytosol] → ADP [cytosol] + H+ [cytosol] + Phosphate [cytosol] + Phosphatidylglycerophosphate (dihexadecanoyl, n-C16:0) [periplasm]. Phosphatidylglycerophosphate transport via ABC system (n-C16:0, periplasm), encoded by WP_025078511.1 or WP_025078888.1 or WP_050695935.1.
- ATP [cytosol] + H2O [cytosol] + Phosphatidylglycerophosphate (dihexadec-9-enoyl, n-C16:1) [cytosol] → ADP [cytosol] + H+ [cytosol] + Phosphate [cytosol] + Phosphatidylglycerophosphate (dihexadec-9-enoyl, n-C16:1) [periplasm]. Phosphatidylglycerophosphate transport via ABC system (n-C16:1, periplasm), encoded by WP_025078511.1 or WP_025078888.1 or WP_050695935.1.
- ATP [cytosol] + H2O [cytosol] + Phosphatidylglycerophosphate (dioctadecanoyl, n-C18:0) [cytosol] → ADP [cytosol] + H+ [cytosol] + Phosphate [cytosol] + Phosphatidylglycerophosphate (dioctadecanoyl, n-C18:0) [periplasm]. Phosphatidylglycerophosphate transport via ABC system (n-C18:0, periplasm), encoded by WP_025078511.1 or WP_025078888.1 or WP_050695935.1.
- ATP [cytosol] + H2O [cytosol] + Phosphatidylglycerophosphate (dioctadec-11-enoyl, n-C18:1) [cytosol] → ADP [cytosol] + H+ [cytosol] + Phosphate [cytosol] + Phosphatidylglycerophosphate (dioctadec-11-enoyl, n-C18:1) [periplasm]. Phosphatidylglycerophosphate transport via ABC system (n-C18:1, periplasm), encoded by WP_025078511.1 or WP_025078888.1 or WP_050695935.1.
- 3 Sodium [periplasm] + Phosphate [periplasm] → 3 Sodium [cytosol] + Phosphate [cytosol]. Phosphate transport in via three Na+ symporter (periplasm), encoded by WP_025077622.1.
- H2O [cytosol] + Diphosphate [cytosol] → 2 Phosphate [cytosol] + H+ [periplasm]. Inorganic diphosphatase (one proton translocation) (periplasm) (EC 3.6.1.1), encoded by WP_050696510.1.
- H+ [periplasm] + Propionate (n-C3:0) [periplasm] → H+ [cytosol] + Propionate (n-C3:0) [cytosol]. H+/Propionate symporter (periplasm), no gene assigned.
- ATP [cytosol] + H2O [cytosol] + L-Prolinylglycine [periplasm] → ADP [cytosol] + H+ [cytosol] + Phosphate [cytosol] + L-Prolinylglycine [cytosol]. L-Prolinylglycine (Pro-Gly) transport via ABC system (periplasm), no gene assigned.
- H+ [periplasm] + Pyruvate [periplasm] ⇌ H+ [cytosol] + Pyruvate [cytosol]. Pyruvate reversible transport via proton symport (periplasm), no gene assigned.
- ATP [cytosol] + H2O [cytosol] + Salmochelin-S4 [cytosol] → ADP [cytosol] + H+ [cytosol] + Phosphate [cytosol] + Salmochelin-S4 [periplasm]. Salmochelin S4 transport via ABC system periplasm, encoded by WP_025078511.1 or WP_050696122.1.
- D-tartrate [periplasm] ⇌ D-tartrate [cytosol]. D Tartrate facilitated transport periplasm, no gene assigned.
- H+ [periplasm] + Thymidine [periplasm] ⇌ H+ [cytosol] + Thymidine [cytosol]. Thymidine transport in via proton symport (periplasm), encoded by WP_025078309.1.
- Toluene [periplasm] ⇌ Toluene [cytosol]. Toluene transport via diffusion, no gene assigned.
- H+ [periplasm] + Uridine [periplasm] ⇌ H+ [cytosol] + Uridine [cytosol]. Uridine transport in via proton symport (periplasm), encoded by WP_025078309.1.
- H+ [periplasm] + L-Valine [periplasm] ⇌ H+ [cytosol] + L-Valine [cytosol]. L-valine reversible transport via proton symport (periplasm), no gene assigned.
- H+ [periplasm] + Xanthine [periplasm] → H+ [cytosol] + Xanthine [cytosol]. Xanthine transport in via proton symport (periplasm), encoded by WP_050696046.1.
- H+ [periplasm] + Xanthosine [periplasm] ⇌ H+ [cytosol] + Xanthosine [cytosol]. Xanthosine transport via proton symport (periplasm), encoded by WP_025078309.1.
- ATP [cytosol] + H2O [cytosol] + Chromate [periplasm] → ADP [cytosol] + H+ [cytosol] + Phosphate [cytosol] + Chromate [cytosol]. Chromate transport via ABC system (periplasm), no gene assigned.
- H+ [periplasm] + Chromate [cytosol] → H+ [cytosol] + Chromate [periplasm]. Chromate transport out via proton antiport (cytoplasm to periplasm), encoded by WP_025077904.1.
- ATP [cytosol] + H2O [cytosol] + L-Cysteine [periplasm] → ADP [cytosol] + L-Cysteine [cytosol] + H+ [cytosol] + Phosphate [cytosol]. L-cysteine uptake via ABC system (periplasm) (EC 3.6.3.21), no gene assigned.
- L-Cysteine [cytosol] → L-Cysteine [periplasm]. L-cysteine export via facilitated transport, encoded by WP_025078969.1.
- ATP [cytosol] + Reduced glutathione [cytosol] + H2O [cytosol] → ADP [cytosol] + H+ [cytosol] + Phosphate [cytosol] + Reduced glutathione [periplasm]. Glutathione export via ABC system (cytoplasm to periplasm), encoded by WP_025078511.1.
- ATP [cytosol] + H2O [cytosol] + Reduced glutathione [periplasm] → ADP [cytosol] + Reduced glutathione [cytosol] + H+ [cytosol] + Phosphate [cytosol]. Reduced glutathione via ABC system (periplasm), no gene assigned.

Genes: WP_050696046.1, WP_050696212.1, WP_025078309.1, WP_025077904.1, WP_025078969.1, WP_025077510.1, WP_025077638.1, WP_025078511.1, WP_050696122.1, WP_050696504.1, WP_050696075.1, WP_025078888.1, WP_025079016.1, WP_025078126.1, WP_050695935.1, WP_025077622.1, WP_050696510.1